Lipoprotein biosynthesis (N-acyl transfer) in Geotoga petraea

Class: Protein modification. Proteins placed by automatic annotation (unreviewed entries).

Member: apolipoprotein N-acyltransferase (EC 2.3.1.269). Genes: lnt (SAMN04488588_1948, A0A1G6Q137)
  N-terminal S-1,2-diacyl-sn-glyceryl-L-cysteinyl-[lipoprotein] + a glycerophospholipid = N-acyl-S-1,2-diacyl-sn-glyceryl-L-cysteinyl-[lipoprotein] + a 2-acyl-sn-glycero-3-phospholipid + H(+) [RHEA:48228]
